Tetrahydrofolate biosynthesis in Helcobacillus massiliensis

Class: Cofactor biosynthesis. Proteins placed by automatic annotation (unreviewed entries).

Sub-pathway: 2-amino-4-hydroxy-6-hydroxymethyl-7,8-dihydropteridine diphosphate from 7,8-dihydroneopterin triphosphate
Step 4 of 4: 2-amino-4-hydroxy-6-hydroxymethyldihydropteridine diphosphokinase (EC 2.7.6.3); dihydroneopterin aldolase (EC 4.1.2.25). Genes: FHX50_000908 (A0A839QV54)
  6-hydroxymethyl-7,8-dihydropterin + ATP = (7,8-dihydropterin-6-yl)methyl diphosphate + AMP + H(+) [RHEA:11412]
  7,8-dihydroneopterin = 6-hydroxymethyl-7,8-dihydropterin + glycolaldehyde [RHEA:10540]
